Cytoskeleton organisation > microtubular network > microtubule Tubulin heterodimer formation > gamma-Tubulin Ring Complex (gamma-TuRC) > component GCP5
Eucalyptus grandis, MapMan bin assignment (PLAZA 5.0)

Identifier: 20.1.2.1.5
Parent bin: Cytoskeleton organisation > microtubular network > microtubule Tubulin heterodimer formation > gamma-Tubulin Ring Complex (gamma-TuRC)

Genes assigned to this bin (1):
- LOC104449350 (gamma-tubulin complex component 5)
